# Protein modification > phosphorylation > protein serine/threonine phosphatase superfamily > PPP Fe-Zn-dependent phosphatase families > PP6-class phosphatase

Organism: Lotus japonicus
Source: MapMan bin assignment (PLAZA 5.0)

Genes assigned to this bin (1):
- Lj5g0023704

Identifier: 18.4.25.1.5
Parent bin: Protein modification > phosphorylation > protein serine/threonine phosphatase superfamily > PPP Fe-Zn-dependent phosphatase families
